# mRNA surveillance pathway - Thamnophis sirtalis (common garter snake)
KEGG pathway tsr03015
Organism: Thamnophis sirtalis (common garter snake) (Eukaryotes > Animals > Reptiles > Squamata)
Projected from a reference pathway through KEGG orthologs, so not all of it need apply to this organism.
Only part of this genome's gene assignments is listed here.
Class: Genetic Information Processing > Translation

[Interactions and regulation (reference wiring, genes placed by orthology)]
* Key: -> activation, -| inhibition, => induced expression, =| repressed expression, --- binding, -+- dissociation, ..> indirect effect, -/- lost interaction, ... state change.
* NCBP1/106546626 [NCBP1] --- UPF1
* NUDT21 --- CPSF6
* CLP1 --- PCF11
* the complex of FIP1L1/106555289 [FIP1L1] + CPSF2 --- the complex of WDR33 + WDR82 + PPP1CB/PPP1CA/PPP1CC
* NXF1 --- NXT2
* SYMPK --- the complex of CSTF1 + CSTF2 + CSTF3
* MSI1/DAZAP1/MSI2 --- PABPC1/PABPC1L/PABPC4
* ETF1 --- the complex of UPF1 + UPF2 + UPF3A/UPF3B
* the complex of UPF1 + UPF2 + UPF3A/UPF3B --- GSPT1
* GSPT1 --- PABPC1/PABPC1L/PABPC4
* SMG1/106540042 [SMG1] --- PPP2CA group (PPP2CA, PPP2CB, PPP2R1A, PPP2R2D, PPP2R2B, PPP2R2C, PPP2R2A, PPP2R3A, PPP2R3B, PPP2R3C, PPP2R5D, PPP2R5B, PPP2R5E, PPP2R5A, PPP2R5C); SMG7
* SMG1/106540042 [SMG1] -> UPF1 (phosphorylation, binding/association)
* SMG7 --- SMG5; UPF1
* SMG5 --- UPF1
* PPP2CA group --- SMG5; SMG6
* SMG6 --- UPF1
* HBS1L --- PELO

[Genes]
* RNMT (106538120): mRNA cap guanine-N7 methyltransferase [K00565; EC 2.1.1.56]
* ETF1 (106549004): eukaryotic peptide chain release factor subunit 1 [K03265]
* GSPT1 (106539913): eukaryotic peptide chain release factor GTP-binding subunit ERF3A [K03267]
* PPP2R1A (106546744): serine/threonine-protein phosphatase 2A 65 kDa regulatory subunit A alpha isoform [K03456]
* PPP2R2D (106542078): serine/threonine-protein phosphatase 2A 55 kDa regulatory subunit B delta isoform [K04354]
* PPP2R2B (106543000): serine/threonine-protein phosphatase 2A 55 kDa regulatory subunit B beta isoform [K04354]
* PPP2R2C (106544475): serine/threonine-protein phosphatase 2A 55 kDa regulatory subunit B gamma isoform [K04354]
* PPP2R2A (106555957): serine/threonine-protein phosphatase 2A 55 kDa regulatory subunit B alpha isoform [K04354]
* PPP2CA (106539522): serine/threonine-protein phosphatase 2A catalytic subunit alpha isoform [K04382; EC 3.1.3.16]
* PPP2CB (106539819): serine/threonine-protein phosphatase 2A catalytic subunit beta isoform [K04382; EC 3.1.3.16]
* SYMPK (106546608): symplekin [K06100]
* PPP1CB (106538243): serine/threonine-protein phosphatase PP1-beta catalytic subunit isoform X1 [K06269; EC 3.1.3.16]
* PPP1CA (106547126): serine/threonine-protein phosphatase PP1-alpha catalytic subunit [K06269; EC 3.1.3.16]
* PPP1CC (106548633): serine/threonine-protein phosphatase PP1-gamma catalytic subunit [K06269; EC 3.1.3.16]
* PELO (106544266): protein pelota homolog [K06965]
* SMG1 (106540041): serine/threonine-protein kinase SMG1 [K08873; EC 2.7.11.1]
* 106540042: serine/threonine-protein kinase SMG1-like [K08873; EC 2.7.11.1]
* SMG6 (106539513): telomerase-binding protein EST1A-like [K11124; EC 3.1.-.-]
* SMG5 (106551872): protein SMG5 [K11125]
* PPP2R3A (106538381): serine/threonine-protein phosphatase 2A regulatory subunit B'' subunit alpha-like [K11583]
* PPP2R3A (106538393): serine/threonine-protein phosphatase 2A regulatory subunit B'' subunit alpha [K11583]
* PPP2R3B (106539930): serine/threonine-protein phosphatase 2A regulatory subunit B'' subunit beta isoform X1 [K11583]
* PPP2R3C (106555030): serine/threonine-protein phosphatase 2A regulatory subunit B'' subunit gamma [K11583]
* PPP2R5D (106538010): serine/threonine-protein phosphatase 2A 56 kDa regulatory subunit delta isoform isoform X1 [K11584]
* PPP2R5B (106540859): serine/threonine-protein phosphatase 2A 56 kDa regulatory subunit beta isoform [K11584]
* PPP2R5E (106546838): serine/threonine-protein phosphatase 2A 56 kDa regulatory subunit epsilon isoform [K11584]
* PPP2R5A (106552829): serine/threonine-protein phosphatase 2A 56 kDa regulatory subunit alpha isoform [K11584]
* PPP2R5C (106557134): serine/threonine-protein phosphatase 2A 56 kDa regulatory subunit gamma isoform isoform X1 [K11584]
* DDX39B (106544275): LOW QUALITY PROTEIN: spliceosome RNA helicase DDX39B-like [K12812; EC 5.6.2.7]
* ACIN1 (106556311): apoptotic chromatin condensation inducer in the nucleus [K12875]
* 106556591: apoptotic chromatin condensation inducer in the nucleus-like [K12875]
* RBM8A (106546274): RNA-binding protein 8A [K12876]
* MAGOH (106546067): protein mago nashi homolog [K12877]
* ALYREF (106544966): THO complex subunit 4 [K12881]
* NCBP1 (106546625): nuclear cap-binding protein subunit 1 isoform X1 [K12882]
* 106546626: nuclear cap-binding protein subunit 1-like [K12882]
* EIF4A3 (106550173): eukaryotic initiation factor 4A-III [K13025; EC 5.6.2.7]
* FUS (106538129): RNA-binding protein FUS [K13098]
* PNN (106539382): pinin [K13114]
* PABPC1 (106540828): polyadenylate-binding protein 1 isoform X1 [K13126]
* PABPC1L (106543878): polyadenylate-binding protein 1-B-like [K13126]
* PABPC4 (106554218): polyadenylate-binding protein 4 isoform X1 [K13126]
* SRRM1 (106545810): serine/arginine repetitive matrix protein 1 isoform X1 [K13171]
* NXF1 (106553550): nuclear RNA export factor 1-like [K14284]
* NXT2 (106548518): NTF2-related export protein 2 isoform X1 [K14285]
* PYM1 (106544046): partner of Y14 and mago [K14294]
* CASC3 (106555294): protein CASC3 isoform X1 [K14323]
* SAP18 (106544285): histone deacetylase complex subunit SAP18 [K14324]
* UPF1 (106543970): regulator of nonsense transcripts 1 isoform X1 [K14326; EC 5.6.2.5, 5.6.2.3]
* UPF2 (106555661): regulator of nonsense transcripts 2 [K14327]
* UPF3A (106546012): regulator of nonsense transcripts 3A isoform X1 [K14328]
* UPF3B (106549163): regulator of nonsense transcripts 3B isoform X1 [K14328]
* PAPOLA (106540469): poly(A) polymerase alpha [K14376; EC 2.7.7.19]
* PAPOLG (106549074): poly(A) polymerase gamma [K14376; EC 2.7.7.19]
* PABPN1 (106556480): polyadenylate-binding protein 2 [K14396]
* NUDT21 (106547926): cleavage and polyadenylation specificity factor subunit 5 [K14397]
* CPSF6 (106553823): cleavage and polyadenylation specificity factor subunit 6 isoform X1 [K14398]
* CLP1 (106541472): polyribonucleotide 5'-hydroxyl-kinase Clp1 [K14399; EC 2.7.1.78]
* PCF11 (106547146): pre-mRNA cleavage complex 2 protein Pcf11 [K14400]
* CPSF2 (106545221): cleavage and polyadenylation specificity factor subunit 2 [K14402]
* FIP1L1 (106548142): pre-mRNA 3'-end-processing factor FIP1-like [K14405]
* 106555289: pre-mRNA 3'-end-processing factor FIP1-like isoform X1 [K14405]
* CSTF1 (106547209): cleavage stimulation factor subunit 1 [K14406]
* CSTF2 (106551713): cleavage stimulation factor subunit 2-like [K14407]
* CSTF3 (106539779): cleavage stimulation factor subunit 3 [K14408]
* SMG7 (106556051): protein SMG7 [K14409]
* MSI1 (106542695): RNA-binding protein Musashi homolog 1 isoform X1 [K14411]
* DAZAP1 (106546397): DAZ-associated protein 1 isoform X1 [K14411]
* MSI2 (106555833): RNA-binding protein Musashi homolog 2-like [K14411]
* HBS1L (106545303): HBS1-like protein [K14416]
* WDR82 (106542506): WD repeat-containing protein 82 [K14962]
* WDR33 (106540901): pre-mRNA 3' end processing protein WDR33 isoform X1 [K15542]
* 106547439: ATP-dependent RNA helicase DDX19B [K18655; EC 5.6.2.7]
* GLE1 (106555214): nucleoporin GLE1 [K18723]
* TARDBP (106548092): TAR DNA-binding protein 43 isoform X1 [K23600]
